# Inositol phosphate metabolism - Enhydra lutris kenyoni (northern sea otter)
KEGG pathway elk00562
Organism: Enhydra lutris kenyoni (northern sea otter) (Eukaryotes > Animals > Mammals > Carnivora)
Projected from a reference pathway through KEGG orthologs, so not all of it need apply to this organism.
Class: Metabolism > Carbohydrate metabolism

[Inositol phosphate metabolism, PI=> PIP2 => Ins(1,4,5)P3 => Ins(1,3,4,5)P4 (module M00130, complete in this genome)]
(1) 1-Phosphatidyl-D-myo-inositol => 1-Phosphatidyl-1D-myo-inositol 4-phosphate. ATP + 1-Phosphatidyl-D-myo-inositol <=> ADP + 1-Phosphatidyl-1D-myo-inositol 4-phosphate (R03361, EC 2.7.1.67). Catalysed by phosphatidylinositol 4-kinase A: 111142396; phosphatidylinositol 4-kinase type 2: 111145259, 111149263; phosphatidylinositol 4-kinase B: 111161946.
(2) 1-Phosphatidyl-1D-myo-inositol 4-phosphate => 1-Phosphatidyl-D-myo-inositol 4,5-bisphosphate. ATP + 1-Phosphatidyl-1D-myo-inositol 4-phosphate <=> ADP + 1-Phosphatidyl-D-myo-inositol 4,5-bisphosphate (R03469, EC 2.7.1.68). Catalysed by 1-phosphatidylinositol-4-phosphate 5-kinase: 111153502, 111161679, 111161951; phosphatidylinositol-4-phosphate 5-kinase-like protein 1: 111146402.
(3) 1-Phosphatidyl-D-myo-inositol 4,5-bisphosphate => D-myo-Inositol 1,4,5-trisphosphate. 1-Phosphatidyl-D-myo-inositol 4,5-bisphosphate + H2O <=> D-myo-Inositol 1,4,5-trisphosphate + 1,2-Diacyl-sn-glycerol (R03435, EC 3.1.4.11). Catalysed by phosphatidylinositol phospholipase C, gamma-1: 111141423; phosphatidylinositol phospholipase C, delta: 111144832, 111158119, 111159053; phosphatidylinositol phospholipase C, beta: 111141432, 111141620, 111150005, 111162302; phosphatidylinositol phospholipase C, gamma-2: 111152978; phosphatidylinositol phospholipase C, epsilon: 111144941; phosphatidylinositol phospholipase C, zeta: 111142271; phosphatidylinositol phospholipase C, eta: 111149968, 111154783.
(4) D-myo-Inositol 1,4,5-trisphosphate => 1D-myo-Inositol 1,3,4,5-tetrakisphosphate. ATP + D-myo-Inositol 1,4,5-trisphosphate <=> ADP + 1D-myo-Inositol 1,3,4,5-tetrakisphosphate (R03433, EC 2.7.1.127). Catalysed by 1D-myo-inositol-triphosphate 3-kinase: 111140320, 111150765, 111161498.

[Inositol phosphate metabolism, Ins(1,3,4,5)P4 => Ins(1,3,4)P3 => myo-inositol (module M00131, complete in this genome)]
(1) 1D-myo-Inositol 1,3,4,5-tetrakisphosphate => 1D-myo-Inositol 1,3,4-trisphosphate. 1D-myo-Inositol 1,3,4,5-tetrakisphosphate + H2O <=> 1D-myo-Inositol 1,3,4-trisphosphate + Orthophosphate (R03430, EC 3.1.3.56). Catalysed by inositol polyphosphate 5-phosphatase INPP5A: 111145269; inositol polyphosphate 5-phosphatase INPP5J/K: 111151737, 111160074.
(2) 1D-myo-Inositol 1,3,4-trisphosphate => D-myo-Inositol 3,4-bisphosphate. 1D-myo-Inositol 1,3,4-trisphosphate + H2O <=> D-myo-Inositol 3,4-bisphosphate + Orthophosphate (R03427, EC 3.1.3.57). Catalysed by inositol polyphosphate 1-phosphatase: 111140882.
(3) D-myo-Inositol 3,4-bisphosphate => 1D-myo-Inositol 3-phosphate. D-myo-Inositol 3,4-bisphosphate + H2O <=> 1D-myo-Inositol 3-phosphate + Orthophosphate (R04372, EC 3.1.3.66). Catalysed by inositol polyphosphate-4-phosphatase: 111149029, 111155844.
(4) 1D-myo-Inositol 3-phosphate => myo-Inositol. 1D-myo-Inositol 3-phosphate + H2O <=> myo-Inositol + Orthophosphate (R01187, EC 3.1.3.25). Catalysed by myo-inositol-1(or 4)-monophosphatase: 111142598, 111156796.

[Inositol phosphate metabolism, Ins(1,3,4)P3 => phytate (module M00132, complete in this genome)]
(1) 1D-myo-Inositol 1,3,4-trisphosphate => 1D-myo-Inositol 1,3,4,6-tetrakisphosphate. ATP + 1D-myo-Inositol 1,3,4-trisphosphate <=> ADP + 1D-myo-Inositol 1,3,4,6-tetrakisphosphate (R03429, EC 2.7.1.159). Catalysed by inositol-1,3,4-trisphosphate 5/6-kinase / inositol-tetrakisphosphate 1-kinase: 111148744.
(2) 1D-myo-Inositol 1,3,4,6-tetrakisphosphate => 1D-myo-Inositol 1,3,4,5,6-pentakisphosphate. ATP + 1D-myo-Inositol 1,3,4,6-tetrakisphosphate <=> ADP + 1D-myo-Inositol 1,3,4,5,6-pentakisphosphate (R03478, EC 2.7.1.140). Catalysed by inositol-polyphosphate multikinase: 111144965.
(3) 1D-myo-Inositol 1,3,4,5,6-pentakisphosphate => Phytic acid. Phytic acid + ADP <=> 1D-myo-Inositol 1,3,4,5,6-pentakisphosphate + ATP (R05202, EC 2.7.1.158). Catalysed by inositol-pentakisphosphate 2-kinase: 111153549.

[Further reactions]
  1-Phosphatidyl-D-myo-inositol => Inositol 1-phosphate. 1-Phosphatidyl-D-myo-inositol + H2O <=> Inositol 1-phosphate + 1,2-Diacyl-sn-glycerol (R03332, EC 3.1.4.11). Catalysed by phosphatidylinositol phospholipase C, gamma-1: 111141423; phosphatidylinositol phospholipase C, delta: 111144832, 111158119, 111159053; phosphatidylinositol phospholipase C, beta: 111141432, 111141620, 111150005, 111162302; phosphatidylinositol phospholipase C, gamma-2: 111152978; phosphatidylinositol phospholipase C, epsilon: 111144941; phosphatidylinositol phospholipase C, zeta: 111142271; phosphatidylinositol phospholipase C, eta: 111149968, 111154783.
  Inositol 1-phosphate => myo-Inositol. Inositol 1-phosphate + H2O <=> myo-Inositol + Orthophosphate (R01185, EC 3.1.3.25). Catalysed by myo-inositol-1(or 4)-monophosphatase: 111142598, 111156796.
  3-Oxopropanoate => Acetyl-CoA. 3-Oxopropanoate + CoA + NAD+ <=> Acetyl-CoA + CO2 + NADH + H+ (R00705, EC 1.2.1.18, 1.2.1.27). Catalysed by malonate-semialdehyde dehydrogenase (acetylating) / methylmalonate-semialdehyde dehydrogenase: ALDH6A1 (111148543).
  3-Oxopropanoate => Acetyl-CoA. 3-Oxopropanoate + CoA + NADP+ <=> Acetyl-CoA + CO2 + NADPH + H+ (R00706, EC 1.2.1.18). Catalysed by malonate-semialdehyde dehydrogenase (acetylating) / methylmalonate-semialdehyde dehydrogenase: ALDH6A1.
  Glycerone phosphate => D-Glyceraldehyde 3-phosphate. D-Glyceraldehyde 3-phosphate <=> Glycerone phosphate (R01015, EC 5.3.1.1). Catalysed by triosephosphate isomerase (TIM): 111159724.
  myo-Inositol => D-Glucuronate. myo-Inositol + Oxygen <=> D-Glucuronate + H2O (R01184, EC 1.13.99.1). Catalysed by inositol oxygenase: 111157644.
  myo-Inositol => 1-Phosphatidyl-D-myo-inositol. CDP-diacylglycerol + myo-Inositol <=> CMP + 1-Phosphatidyl-D-myo-inositol (R01802, EC 2.7.8.11). Catalysed by CDP-diacylglycerol--inositol 3-phosphatidyltransferase: 111162251.
  1-Phosphatidyl-D-myo-inositol => 1-Phosphatidyl-1D-myo-inositol 3-phosphate. ATP + 1-Phosphatidyl-D-myo-inositol <=> ADP + 1-Phosphatidyl-1D-myo-inositol 3-phosphate (R03362, EC 2.7.1.137, 2.7.1.154). Catalysed by phosphatidylinositol 3-kinase: 111142649; phosphatidylinositol-4-phosphate 3-kinase: PIK3C2G (111142170), 111149457, 111151087.
  1-Phosphatidyl-1D-myo-inositol 3-phosphate => 1-Phosphatidyl-D-myo-inositol. 1-Phosphatidyl-1D-myo-inositol 3-phosphate + H2O <=> 1-Phosphatidyl-D-myo-inositol + Orthophosphate (R03363, EC 3.1.3.64, 3.1.3.67). Catalysed by myotubularin: 111139182; phosphatidylinositol-3,4,5-trisphosphate 3-phosphatase and dual-specificity protein phosphatase PTEN: 111144778.
  Phosphatidylinositol-3,4,5-trisphosphate => 1-Phosphatidyl-D-myo-inositol 4,5-bisphosphate. Phosphatidylinositol-3,4,5-trisphosphate + H2O <=> 1-Phosphatidyl-D-myo-inositol 4,5-bisphosphate + Orthophosphate (R04513, EC 3.1.3.67). Catalysed by phosphatidylinositol-3,4,5-trisphosphate 3-phosphatase and dual-specificity protein phosphatase PTEN: 111144778.
  1-Phosphatidyl-D-myo-inositol 4,5-bisphosphate => 1-Phosphatidyl-1D-myo-inositol 4-phosphate. 1-Phosphatidyl-D-myo-inositol 4,5-bisphosphate + H2O <=> 1-Phosphatidyl-1D-myo-inositol 4-phosphate + Orthophosphate (R04404, EC 3.1.3.36). Catalysed by inositol polyphosphate 5-phosphatase INPP5B/F: 111143240, OCRL (111157291); inositol polyphosphate 5-phosphatase INPP5E: 111145744; synaptojanin: SYNJ1 (111155704), SYNJ2 (111158732).
  1-Phosphatidyl-1D-myo-inositol 4-phosphate => 1-Phosphatidyl-1D-myo-inositol 3,4-bisphosphate. ATP + 1-Phosphatidyl-1D-myo-inositol 4-phosphate <=> ADP + 1-Phosphatidyl-1D-myo-inositol 3,4-bisphosphate (R05795, EC 2.7.1.154). Catalysed by phosphatidylinositol-4-phosphate 3-kinase: PIK3C2G, 111149457, 111151087.
  1-Phosphatidyl-1D-myo-inositol 3,4-bisphosphate => 1-Phosphatidyl-1D-myo-inositol 3-phosphate. 1-Phosphatidyl-1D-myo-inositol 3,4-bisphosphate + H2O <=> 1-Phosphatidyl-1D-myo-inositol 3-phosphate + Orthophosphate (R07299, EC 3.1.3.66). Catalysed by inositol polyphosphate-4-phosphatase: 111149029, 111155844.
  1-Phosphatidyl-1D-myo-inositol 3-phosphate => 1-Phosphatidyl-1D-myo-inositol 3,5-bisphosphate. ATP + 1-Phosphatidyl-1D-myo-inositol 3-phosphate <=> ADP + 1-Phosphatidyl-1D-myo-inositol 3,5-bisphosphate (R05802, EC 2.7.1.150). Catalysed by 1-phosphatidylinositol-3-phosphate 5-kinase: 111145703.
  1-Phosphatidyl-1D-myo-inositol 3,5-bisphosphate => 1-Phosphatidyl-1D-myo-inositol 5-phosphate. 1-Phosphatidyl-1D-myo-inositol 3,5-bisphosphate + H2O <=> 1-Phosphatidyl-1D-myo-inositol 5-phosphate + Orthophosphate (R10928, EC 3.1.3.95). Catalysed by myotubularin: 111139182; myotubularin-related protein 1/2: MTMR1 (111139116), MTMR2 (111154507); myotubularin-related protein 3/4: MTMR4 (111151361), MTMR3 (111160004); myotubularin-related protein 6/7/8: MTMR7 (111144468), MTMR6 (111159918); myotubularin-related protein 14: MTMR14 (111143809).
  1-Phosphatidyl-1D-myo-inositol 5-phosphate => 1-Phosphatidyl-D-myo-inositol 4,5-bisphosphate. ATP + 1-Phosphatidyl-1D-myo-inositol 5-phosphate <=> ADP + 1-Phosphatidyl-D-myo-inositol 4,5-bisphosphate (R05803, EC 2.7.1.149). Catalysed by 1-phosphatidylinositol-5-phosphate 4-kinase: 111151390, 111151518, 111155527, 111160140.
  1-Phosphatidyl-D-myo-inositol 4,5-bisphosphate => Phosphatidylinositol-3,4,5-trisphosphate. ATP + 1-Phosphatidyl-D-myo-inositol 4,5-bisphosphate <=> ADP + Phosphatidylinositol-3,4,5-trisphosphate (R04545, EC 2.7.1.153). Catalysed by phosphatidylinositol-4,5-bisphosphate 3-kinase catalytic subunit alpha/beta/delta: 111147545, 111154641, 111155003; phosphatidylinositol-4,5-bisphosphate 3-kinase catalytic subunit gamma: 111155215.
  Phosphatidylinositol-3,4,5-trisphosphate => 1-Phosphatidyl-1D-myo-inositol 3,4-bisphosphate. Phosphatidylinositol-3,4,5-trisphosphate + H2O <=> 1-Phosphatidyl-1D-myo-inositol 3,4-bisphosphate + Orthophosphate (R09827, EC 3.1.3.36, 3.1.3.86). Catalysed by inositol polyphosphate 5-phosphatase INPP5B/F: 111143240, OCRL; phosphatidylinositol-3,4,5-trisphosphate 5-phosphatase 1: 111153162; phosphatidylinositol-3,4,5-trisphosphate 5-phosphatase 2: 111159402; inositol polyphosphate 5-phosphatase INPP5E: 111145744; synaptojanin: SYNJ1, SYNJ2.
  1-Phosphatidyl-1D-myo-inositol 3,5-bisphosphate => 1-Phosphatidyl-1D-myo-inositol 3-phosphate. 1-Phosphatidyl-1D-myo-inositol 3,5-bisphosphate + H2O <=> 1-Phosphatidyl-1D-myo-inositol 3-phosphate + Orthophosphate (R12124, EC 3.1.3.-). Catalysed by phosphatidylinositol 3,5-bisphosphate 5-phosphatase: 111158261.
  1-Phosphatidyl-1D-myo-inositol 4-phosphate => 1-Phosphatidyl-D-myo-inositol. 1-Phosphatidyl-1D-myo-inositol 4-phosphate + H2O <=> 1-Phosphatidyl-D-myo-inositol + Orthophosphate (R11680, EC 3.1.3.-). Catalysed by phosphatidylinositol 4-phosphatase: SACM1L (111143885); phosphatidylinositol 4-phosphatase: INPP5F (111144865).
  D-myo-Inositol 1,4,5-trisphosphate => 1D-myo-Inositol 1,4-bisphosphate. D-myo-Inositol 1,4,5-trisphosphate + H2O <=> 1D-myo-Inositol 1,4-bisphosphate + Orthophosphate (R03394, EC 3.1.3.56). Catalysed by inositol polyphosphate 5-phosphatase INPP5A: 111145269; inositol polyphosphate 5-phosphatase INPP5J/K: 111151737, 111160074.
  1D-myo-Inositol 1,4-bisphosphate => myo-Inositol 4-phosphate. 1D-myo-Inositol 1,4-bisphosphate + H2O <=> myo-Inositol 4-phosphate + Orthophosphate (R03393, EC 3.1.3.57). Catalysed by inositol polyphosphate 1-phosphatase: 111140882.
  myo-Inositol 4-phosphate => myo-Inositol. myo-Inositol 4-phosphate + H2O <=> myo-Inositol + Orthophosphate (R01186, EC 3.1.3.25). Catalysed by myo-inositol-1(or 4)-monophosphatase: 111142598, 111156796.
  D-myo-Inositol 1,4,5-trisphosphate => 1D-myo-Inositol 1,4,5,6-tetrakisphosphate. ATP + D-myo-Inositol 1,4,5-trisphosphate <=> ADP + 1D-myo-Inositol 1,4,5,6-tetrakisphosphate (R05800, EC 2.7.1.151). Catalysed by inositol-polyphosphate multikinase: 111144965.
  1D-myo-Inositol 1,4,5,6-tetrakisphosphate => 1D-myo-Inositol 1,3,4,5,6-pentakisphosphate. ATP + 1D-myo-Inositol 1,4,5,6-tetrakisphosphate <=> ADP + 1D-myo-Inositol 1,3,4,5,6-pentakisphosphate (R05801, EC 2.7.1.151). Catalysed by inositol-polyphosphate multikinase: 111144965.
  1D-myo-Inositol 1,3,4,5-tetrakisphosphate => D-myo-Inositol 1,4,5-trisphosphate. 1D-myo-Inositol 1,3,4,5-tetrakisphosphate + H2O <=> D-myo-Inositol 1,4,5-trisphosphate + Orthophosphate (R03434, EC 3.1.3.62). Catalysed by multiple inositol-polyphosphate phosphatase / 2,3-bisphosphoglycerate 3-phosphatase: 111144977.
  1D-myo-Inositol 1,3,4-trisphosphate => 1D-myo-Inositol 1,3,4,5-tetrakisphosphate. ATP + 1D-myo-Inositol 1,3,4-trisphosphate <=> ADP + 1D-myo-Inositol 1,3,4,5-tetrakisphosphate (R03428, EC 2.7.1.159). Catalysed by inositol-1,3,4-trisphosphate 5/6-kinase / inositol-tetrakisphosphate 1-kinase: 111148744.
  Phytic acid => 1-Diphosinositol pentakisphosphate. ATP + Phytic acid <=> ADP + 1-Diphosinositol pentakisphosphate (R05799, EC 2.7.4.24). Catalysed by inositol-hexakisphosphate/diphosphoinositol-pentakisphosphate 1-kinase: 111148222, 111160646.
  1-Diphosinositol pentakisphosphate => 1D-myo-Inositol 1,5-bis(diphosphate) 2,3,4,6-tetrakisphosphate. ATP + 1-Diphosinositol pentakisphosphate <=> ADP + 1D-myo-Inositol 1,5-bis(diphosphate) 2,3,4,6-tetrakisphosphate (R10548, EC 2.7.4.21). Catalysed by inositol-hexakisphosphate 5-kinase: 111143865, 111144093, 111152242.
  Phytic acid => 5-PP-InsP5. ATP + Phytic acid <=> ADP + 5-PP-InsP5 (R09087, EC 2.7.4.21). Catalysed by inositol-hexakisphosphate 5-kinase: 111143865, 111144093, 111152242.
  5-PP-InsP5 => 1D-myo-Inositol 1,5-bis(diphosphate) 2,3,4,6-tetrakisphosphate. ATP + 5-PP-InsP5 <=> ADP + 1D-myo-Inositol 1,5-bis(diphosphate) 2,3,4,6-tetrakisphosphate (R08964, EC 2.7.4.24). Catalysed by inositol-hexakisphosphate/diphosphoinositol-pentakisphosphate 1-kinase: 111148222, 111160646.
  D-myo-Inositol 1,3-bisphosphate => Inositol 1-phosphate. D-myo-Inositol 1,3-bisphosphate + H2O <=> Inositol 1-phosphate + Orthophosphate (R03330, EC 3.1.3.64). Catalysed by myotubularin: 111139182.
  1D-myo-Inositol 3,4,5,6-tetrakisphosphate <=> 1D-myo-Inositol 1,3,4,5,6-pentakisphosphate. ATP + 1D-myo-Inositol 3,4,5,6-tetrakisphosphate <=> ADP + 1D-myo-Inositol 1,3,4,5,6-pentakisphosphate (R03479, EC 2.7.1.134). Catalysed by inositol-1,3,4-trisphosphate 5/6-kinase / inositol-tetrakisphosphate 1-kinase: 111148744.
  D-Glucose 6-phosphate <=> 1D-myo-Inositol 3-phosphate (R07324, EC 5.5.1.4). Catalysed by myo-inositol-1-phosphate synthase: 111143792.

[Modules complete in this genome]
  Inositol phosphate metabolism, PI=> PIP2 => Ins(1,4,5)P3 => Ins(1,3,4,5)P4 (M00130)
  Inositol phosphate metabolism, Ins(1,3,4,5)P4 => Ins(1,3,4)P3 => myo-inositol (M00131)
  Inositol phosphate metabolism, Ins(1,3,4)P3 => phytate (M00132)
